One subsystem of EMBL GEMs Propionimicrobium lymphophilum DSM 4903, a genome-scale metabolic model of Propionimicrobium lymphophilum DSM 4903: 3 reactions and 2 genes.
The model file names no subsystems; reactions are grouped by the subsystem or pathway that their identifiers have in BiGG, VMH, KEGG or MetaCyc, so a group may be only a fragment of its pathway.

reaction | equation | compartment | EC | gene rule | PMID
Adenylate kinase (Inorganic triphosphate) | AMP + Inorganic triphosphate ⇌ ADP + Diphosphate | cytosol | 2.7.4.3 | WP_024111052.1 | -
CTP synthase  NH3 | ATP + Ammonium + UTP → ADP + CTP + 2 H+ + Phosphate | cytosol | 6.3.4.2 | - | -
5-Methylcytosine aminohydrolase | H+ + H2O + 5-Methylcytosine ⇌ Ammonium + Thymine | cytosol | 3.5.4.1 | WP_081675498.1 | -

Genes: WP_024111052.1, WP_081675498.1

Subsystem: Nucleotide Metabolism